tRNA processing in Saccharina latissima
Subsystem of 16bestgem Saccharina latissima FEMALE, a genome-scale metabolic model of Saccharina latissima. It holds 4 reactions and 15 genes.

- a tRNA precursor with a 5' extension + H2O => an uncharged tRNA + a tRNA fragment in the cytosol. RXN0-6480, encoded by (S_latissima_F_contig562_13366_1) or (S_latissima_F_contig754_15383_1) or (S_latissima_F_contig22_6755_1) or (S_latissima_F_contig316_9631_1) or (S_latissima_F_contig439_11738_1) or (S_latissima_F_contig22_6751_1) or (S_latissima_F_contig31_9486_1) or (S_latissima_F_contig39_10925_1 and S_latissima_F_contig39_10926_1) or (S_latissima_F_contig113_1082_1) or (S_latissima_F_contig1045_404_1) or (S_latissima_F_contig50_12598_1) or (S_latissima_F_contig39_10925_1) or (S_latissima_F_contig4_11100_1 and S_latissima_F_contig4_11099_1).
- a tRNA precursor with a 5' extension and a short 3' extension + H2O => a tRNA precursor with a short 3' extension + a tRNA fragment in the cytosol. RNase P, encoded by (S_latissima_F_contig562_13366_1) or (S_latissima_F_contig31_9486_1) or (S_latissima_F_contig22_6751_1) or (S_latissima_F_contig439_11738_1) or (S_latissima_F_contig22_6755_1) or (S_latissima_F_contig754_15383_1) or (S_latissima_F_contig316_9631_1) or (S_latissima_F_contig39_10925_1 and S_latissima_F_contig39_10926_1) or (S_latissima_F_contig4_11100_1 and S_latissima_F_contig4_11099_1) or (S_latissima_F_contig113_1082_1) or (S_latissima_F_contig1045_404_1) or (S_latissima_F_contig50_12598_1) or (S_latissima_F_contig39_10925_1).
- a polycistronic tRNA precursor + H2O => a tRNA precursor with a 5' extension and a long 3' trailer + a polycistronic tRNA precursor in the cytosol. RXN0-6478, encoded by S_latissima_F_contig469_12181_1.
- a polycistronic tRNA precursor + H2O => a tRNA precursor with a 5' extension and a short 3' extension + a polycistronic tRNA precursor in the cytosol. RXN0-6485, encoded by S_latissima_F_contig469_12181_1.

Genes: S_latissima_F_contig562_13366_1, S_latissima_F_contig31_9486_1, S_latissima_F_contig22_6751_1, S_latissima_F_contig439_11738_1, S_latissima_F_contig22_6755_1, S_latissima_F_contig754_15383_1, S_latissima_F_contig316_9631_1, S_latissima_F_contig39_10925_1, S_latissima_F_contig39_10926_1, S_latissima_F_contig4_11100_1, S_latissima_F_contig4_11099_1, S_latissima_F_contig113_1082_1, S_latissima_F_contig1045_404_1, S_latissima_F_contig50_12598_1, S_latissima_F_contig469_12181_1